Pathway: Glycosylphosphatidylinositol (GPI)-anchor biosynthesis - Dendrobates tinctorius (dyeing poison frog)
KEGG pathway dtc00563
Organism: Dendrobates tinctorius (dyeing poison frog) (Eukaryotes > Animals > Amphibians > Anura)
Projected from a reference pathway through KEGG orthologs, so not all of it need apply to this organism.
Class: Metabolism > Glycan biosynthesis and metabolism

## GPI-anchor remodeling (module M00983, complete in this genome)
Step 1: C22970 => C22971. C22970 + H2O <=> C22971 + Hexadecanoic acid (R13398, EC 3.-.-.-). Catalysed by GPI inositol-deacylase: PGAP1 (141067722).
Step 2: C22971 => C22963. C22971 + H2O <=> C22963 + Ethanolamine phosphate (R13399, EC 3.1.-.-). Catalysed by ethanolamine phosphate phosphodiesterase: MPPE1 (141053856).
Step 3: C22963 => C22964. C22963 + H2O <=> C22964 + Unsaturated fatty acid (R13394, EC 3.1.1.-). Catalysed by post-GPI attachment to proteins factor 3: PGAP3 (141086482).
Step 4: C22964 => C22965. C22964 + Stearoyl-CoA <=> C22965 + CoA (R13396, EC 2.3.1.-). Catalysed by post-GPI attachment to proteins factor 2: PGAP2 (141069362).

## GPI-anchor biosynthesis, core oligosaccharide (module M00065, partly present)
Step 1: 1-Phosphatidyl-D-myo-inositol => (GlcNAc)1 (Ino-P)1. UDP-N-acetyl-D-glucosamine + 1-Phosphatidyl-D-myo-inositol <=> UDP + G00143 (R05916, EC 2.4.1.198). Catalysed by phosphatidylinositol N-acetylglucosaminyltransferase subunit A: PIGA (141078894); phosphatidylinositol N-acetylglucosaminyltransferase subunit H: PIGH (141101694); phosphatidylinositol N-acetylglucosaminyltransferase subunit C: PIGC (141085903); phosphatidylinositol N-acetylglucosaminyltransferase subunit Q: PIGQ (141073025); phosphatidylinositol N-acetylglucosaminyltransferase subunit P: PIGP (141097466); dolichol phosphate-mannose biosynthesis regulatory protein: DPM2 (141101695); phosphatidylinositol N-acetylglucosaminyltransferase subunit Y: PIGY (141101679).
Step 2: (GlcNAc)1 (Ino-P)1 => (GlcN)1 (Ino-P)1. G00143 + H2O <=> G00144 + Acetate (R05917, EC 3.5.1.89). Catalysed by N-acetylglucosaminylphosphatidylinositol deacetylase: PIGL (141079581).
Step 3: (GlcN)1 (Ino-P)1 => (GlcN)1 (Ino(acyl)-P)1. Reaction R05918. No gene is listed for this step.
Step 4: (GlcN)1 (Ino(acyl)-P)1 => (GlcN)1 (Ino(acyl)-P)1 (Man)1. Dolichyl phosphate D-mannose + G00145 <=> Dolichyl phosphate + G00146 (R05919, EC 2.4.1.-). Catalysed by GPI mannosyltransferase 1 subunit M: PIGM (141099759); GPI mannosyltransferase 1 subunit X: PIGX (141091164).
Step 5: (GlcN)1 (Ino(acyl)-P)1 (Man)1 <=> (GlcN)1 (Ino(acyl)-P)1 (Man)2. G00146 + Dolichyl phosphate D-mannose <=> G13128 + Dolichyl phosphate (R12350, EC 2.4.1.-). Catalysed by GPI mannosyltransferase 2: PIGV (141076404).
Step 6: (GlcN)1 (Ino(acyl)-P)1 (Man)2 <=> (GlcN)1 (Ino(acyl)-P)1 (Man)2 (EtN)1 (P)1. G13128 + Phosphatidylethanolamine <=> G00148 + 1,2-Diacyl-sn-glycerol (R12351, EC 2.7.-.-). Catalysed by GPI ethanolamine phosphate transferase 1: PIGN (141052876).
Step 7: (GlcN)1 (Ino(acyl)-P)1 (Man)2 (EtN)1 (P)1 => (GlcN)1 (Ino(acyl)-P)1 (Man)3 (EtN)1 (P)1. Dolichyl phosphate D-mannose + G00148 <=> Dolichyl phosphate + G00149 (R05922, EC 2.4.1.-). Catalysed by GPI mannosyltransferase 3: PIGB (141098966).
Step 8: (GlcN)1 (Ino(acyl)-P)1 (Man)3 (EtN)1 (P)1 => (GlcN)1 (Ino(acyl)-P)1 (Man)3 (EtN)2 (P)2. Phosphatidylethanolamine + G00149 <=> 1,2-Diacyl-sn-glycerol + G13044 (R08107, EC 2.7.-.-). Catalysed by GPI ethanolamine phosphate transferase 2/3 subunit F: PIGF (141057894).
Step 9: (GlcN)1 (Ino(acyl)-P)1 (Man)3 (EtN)2 (P)2 => (GlcN)1 (Ino(acyl)-P)1 (Man)3 (EtN)3 (P)3. Phosphatidylethanolamine + G13044 <=> 1,2-Diacyl-sn-glycerol + G13152 (R12702, EC 2.7.-.-). Catalysed by GPI ethanolamine phosphate transferase 2/3 subunit F: PIGF; ethanolamine phosphate transferase 2 subunit G: 141051090.

## Further reactions
- Dolichyl phosphate D-mannose + (GlcN)1 (Ino(acyl)-P)1 (Man)3 (EtN)1 (P)1 => (GlcN)1 (Ino(acyl)-P)1 (Man)4 (EtN)1 (P)1. Dolichyl phosphate D-mannose + G00149 <=> Dolichyl phosphate + G00140 (R07129, EC 2.4.1.-). Catalysed by GPI mannosyltransferase 4: PIGZ (141092513).
- (GlcN)1 (Ino(acyl)-P)1 (Man)4 (EtN)1 (P)1 + Phosphatidylethanolamine => (GlcN)1 (Ino(acyl)-P)1 (Man)4 (EtN)2 (P)2. Phosphatidylethanolamine + G00140 <=> 1,2-Diacyl-sn-glycerol + G00141 (R05923, EC 2.7.-.-). Catalysed by GPI ethanolamine phosphate transferase 2/3 subunit F: PIGF.
- (GlcN)1 (Ino(acyl)-P)1 (Man)4 (EtN)2 (P)2 + Phosphatidylethanolamine => (GlcN)1 (Ino(acyl)-P)1 (Man)4 (EtN)3 (P)3. Phosphatidylethanolamine + G00141 <=> 1,2-Diacyl-sn-glycerol + G00151 (R05924, EC 2.7.-.-). Catalysed by GPI ethanolamine phosphate transferase 2/3 subunit F: PIGF; ethanolamine phosphate transferase 2 subunit G: 141051090.
- C22972 => Hexadecanoic acid + C22966. C22972 + H2O <=> C22966 + Hexadecanoic acid (R12687, EC 3.-.-.-). Catalysed by GPI inositol-deacylase: PGAP1.
- C22966 => C22967. C22966 + H2O <=> C22967 + Unsaturated fatty acid (R13395, EC 3.1.1.-). Catalysed by post-GPI attachment to proteins factor 3: PGAP3.
- (GlcN)1 (Man)3 (EtN)2 (P)2 (protein)1 (Ino-P)1 => (GalNAc)1 (GlcN)1 (Man)3 (EtN)2 (P)2 (protein)1 (Ino-P)1. UDP-N-acetyl-D-galactosamine + G13046 <=> UDP + G13350 (R13390). Catalysed by post-GPI attachment to proteins factor 4: PGAP4 (141100093).
- (GalNAc)1 (GlcN)1 (Man)3 (EtN)2 (P)2 (protein)1 (Ino-P)1 => (Gal)1 (GalNAc)1 (GlcN)1 (Man)3 (EtN)2 (P)2 (protein)1 (Ino-P)1. UDP-D-galactose + G13350 <=> UDP + G13351 (R13391, EC 2.4.1.62). Catalysed by ganglioside galactosyltransferase: B3GALT4 (141073857).

## Other genes on the map
- GPAA1 (141058838): GPI-anchor transamidase subunit GAA1 [K05289]
- PIGK (141048811): GPI-anchor transamidase subunit K [K05290]
- PIGS (141080368): GPI-anchor transamidase subunit S [K05291]
- PIGT (141059119): GPI-anchor transamidase subunit T [K05292]
- PIGU (141059145): GPI-anchor transamidase subunit U [K05293]

## Modules complete in this genome
- GPI-anchor remodeling (M00983)
